A KEGG organism pathway
Organism: Physeter macrocephalus (sperm whale) (Eukaryotes > Animals > Mammals > Artiodactyla)
The steps and any description are KEGG's general ones. This genome's genes are matched to them by orthology.

Interactions and regulation (reference wiring, genes placed by orthology)
  TGFA activates EGFR.
  EGFR activates SHC1 group (SHC1, SHC2, SHC3, SHC4) and PIK3CB group (PIK3CB, PIK3CD, PIK3CA, PIK3R3, PIK3R1, PIK3R2).
  EGFR indirectly activates PLCG1/PLCG2.
  SHC1 group activates 114483947 [GRB2].
  114483947 [GRB2] activates SOS2/SOS1/102981677 [SOS].
  SOS2/SOS1/102981677 [SOS] activates HRAS group (HRAS, KRAS, NRAS, 102992439 [NRAS]).
  HRAS group activates ARAF/BRAF/RAF1.
  ARAF/BRAF/RAF1 activates MAP2K1/MAP2K2 by phosphorylation.
  MAP2K1/MAP2K2 activates MAPK1/MAPK3 by phosphorylation.
  PLCG1/PLCG2 activates D-myo-Inositol 1,4,5-trisphosphate and Diacylglycerol.
  Diacylglycerol activates PRKCA/PRKCB/PRKCG.
  PRKCA/PRKCB/PRKCG activates ELK1.
  PIK3CB group activates Phosphatidylinositol-3,4,5-trisphosphate.
  Phosphatidylinositol-3,4,5-trisphosphate activates AKT3/AKT1/102990087 [AKT].
  AKT3/AKT1/102990087 [AKT] indirectly activates MTOR.
  AKT3/AKT1/102990087 [AKT] inhibits BAD.
  BAD inhibits BCL2L1.
  MTOR activates RPS6KB2/RPS6KB1.
  Calcium cation activates PRKCA/PRKCB/PRKCG.
  RB1 has lost its interaction with E2F1/E2F3/102996979 [transcription factor E2F2].
  IGF2 activates IGF1R.
  IGF1R activates SHC1 group and PIK3CB group.
  TERT activates DNA.
  PTEN has lost its interaction with Phosphatidylinositol-3,4,5-trisphosphate.
  TP53 has lost its interaction with CDKN1A, GADD45A/GADD45G/GADD45B, BAK1, DDB2 and POLK.
  102984840 [CDKN2A] has lost its interaction with the complex of CDK4/CDK6 + CCND1.
  The complex of CDK4/CDK6 + CCND1 phosphorylates RB1.
  RB1 dissociates from E2F1/E2F3/102996979 [transcription factor E2F2].
  TGFB1/TGFB2/TGFB3 activates the complex of TGFBR1 + TGFBR2.
  The complex of TGFBR1 + TGFBR2 has lost its interaction with SMAD2/SMAD3.
  SMAD2/SMAD3 binds SMAD4.
  WNT1 group (WNT1, WNT2, WNT2B, WNT3A, WNT3, WNT4, WNT5A, WNT6, WNT7B, WNT7A, WNT8B, WNT8A, WNT9B, WNT9A, WNT10B, WNT10A, WNT11, WNT16) activates the complex of LRP5/LRP6 + FZD7 group (FZD7, FZD1, FZD2, FZD3, FZD4, FZD5, FZD8, FZD6, FZD9, FZD10).
  FZD7 group activates DVL3/DVL2/DVL1.
  DVL3/DVL2/DVL1 binds FRAT1/FRAT2.
  DVL3/DVL2/DVL1 inhibits GSK3B.
  Superoxide inhibits KEAP1.
  KEAP1 inhibits NFE2L2.
  Acrolein inhibits KEAP1.
  Hydroperoxyl radical inhibits KEAP1.
  4-Hydroxynonenal inhibits KEAP1.
  The complex of AXIN1/102990422 [AXIN2] + APC/APC2 + GSK3B inhibits the complex of CSNK1A1 + CTNNB1 by phosphorylation.
  Hydrogen peroxide inhibits KEAP1.
  Nitric oxide inhibits KEAP1.
  CTNNB1 activates TCF7 group (TCF7, TCF7L1, TCF7L2, LEF1).
  TCF7 group induces expression of MYC and CCND1.
  Hydroxyl radical inhibits KEAP1.
  NFE2L2 induces expression of HMOX1, NQO1, GSTM3 group (GSTM3, GSTT4, GSTO1, GSTM4, MGST3, GSTA4, MGST2, MGST1, GSTP1, 102973733 [GST], 102977001 [GST], 102985822 [GST], 112064091 [GST], 102973461 [GSTP]) and TXNRD1/TXNRD2/114484206 [TXNRD].
  HGF activates MET.
  MET activates 114483947 [GRB2] and GAB1.
  GAB1 activates PIK3CB group.
  AKT3/AKT1/102990087 [AKT] inhibits BAD by phosphorylation.
  The complex of ARID1A/ARID1B/102985924 [ARID1] + ACTG1/102988905 [ACTB_G1]/112063645 [ACTB_G1] + PHF10/DPF1/DPF3 + ACTL6A/ACTL6B/102974594 [ACTL6A] + SMARCD1 group (SMARCD1, SMARCD2, SMARCD3, 129391652 [SMARCD]) + SMARCE1 binds the complex of SMARCB1 + SMARCC2/SMARCC1 + SMARCA2.
  The complex of SMARCB1 + SMARCC2/SMARCC1 + SMARCA2 binds the complex of ARID2 + PBRM1 + SMARCE1 + BRD7 + ACTG1/102988905 [ACTB_G1]/112063645 [ACTB_G1] + ACTL6A/ACTL6B/102974594 [ACTL6A] + SMARCD1 group + PHF10/DPF1/DPF3.

Genes
  WNT2 (102984033): protein Wnt-2 [K00182]
  WNT2B (102988919): protein Wnt-2b [K00182]
  WNT3A (102986761): protein Wnt-3a [K00312]
  WNT3 (102993662): proto-oncogene Wnt-3 isoform X2 [K00312]
  NQO1 (102980472): LOW QUALITY PROTEIN: NAD(P)H dehydrogenase [quinone] 1 [K00355; EC 1.6.5.2]
  WNT4 (102975662): protein Wnt-4 isoform X2 [K00408]
  WNT5A (102984556): protein Wnt-5a isoform X1 [K00444]
  WNT6 (102993713): protein Wnt-6 [K00445]
  HMOX1 (102976084): heme oxygenase 1 [K00510; EC 1.14.14.18]
  WNT7B (102985991): protein Wnt-7b [K00572]
  WNT7A (114484267): protein Wnt-7a [K00572]
  WNT8B (102975016): protein Wnt-8b [K00714]
  WNT8A (102982375): protein Wnt-8a [K00714]
  102973733: glutathione S-transferase theta-3-like isoform X2 [K00799; EC 2.5.1.18]
  GSTM3 (102973815): glutathione S-transferase Mu 3 isoform X1 [K00799; EC 2.5.1.18]
  GSTT4 (102974001): glutathione S-transferase theta-4 [K00799; EC 2.5.1.18]
  102977001: glutathione S-transferase omega-2 [K00799; EC 2.5.1.18]
  GSTO1 (102977276): glutathione S-transferase omega-1 isoform X2 [K00799; EC 2.5.1.18]
  GSTM4 (102979291): LOW QUALITY PROTEIN: glutathione S-transferase Mu 4 [K00799; EC 2.5.1.18]
  MGST3 (102980070): microsomal glutathione S-transferase 3 [K00799; EC 2.5.1.18]
  GSTA4 (102985344): glutathione S-transferase A4 [K00799; EC 2.5.1.18]
  102985822: glutathione S-transferase A2 isoform X1 [K00799; EC 2.5.1.18]
  MGST2 (102986300): LOW QUALITY PROTEIN: microsomal glutathione S-transferase 2 [K00799; EC 2.5.1.18]
  MGST1 (102991047): microsomal glutathione S-transferase 1 isoform X2 [K00799; EC 2.5.1.18]
  112064091: uncharacterized protein LOC112064091 isoform X1 [K00799; EC 2.5.1.18]
  PIK3CB (102977108): phosphatidylinositol 4,5-bisphosphate 3-kinase catalytic subunit beta isoform [K00922; EC 2.7.1.153]
  PIK3CD (102978952): phosphatidylinositol 4,5-bisphosphate 3-kinase catalytic subunit delta isoform [K00922; EC 2.7.1.153]
  PIK3CA (102986098): phosphatidylinositol 4,5-bisphosphate 3-kinase catalytic subunit alpha isoform [K00922; EC 2.7.1.153]
  WNT9B (102973614): protein Wnt-9b [K01064]
  WNT9A (102990829): protein Wnt-9a [K01064]
  PTEN (102984551): phosphatidylinositol 3,4,5-trisphosphate 3-phosphatase and dual-specificity protein phosphatase PTEN isoform X2 [K01110; EC 3.1.3.16, 3.1.3.48, 3.1.3.67]
  PLCG1 (102992700): 1-phosphatidylinositol 4,5-bisphosphate phosphodiesterase gamma-1 isoform X1 [K01116; EC 3.1.4.11]
  WNT10B (102983815): protein Wnt-10b [K01357]
  WNT10A (102992887): protein Wnt-10a [K01357]
  WNT11 (102987189): protein Wnt-11 isoform X1 [K01384]
  WNT16 (102994549): protein Wnt-16 [K01558]
  APC (102973647): adenomatous polyposis coli protein isoform X1 [K02085]
  APC2 (102990003): adenomatous polyposis coli protein 2 [K02085]
  CDK4 (102985179): cyclin-dependent kinase 4 isoform X1 [K02089; EC 2.7.11.22]
  CDK6 (102992532): cyclin-dependent kinase 6 isoform X1 [K02091; EC 2.7.11.22]
  CTNNB1 (102987227): catenin beta-1 [K02105]
  AXIN1 (102986270): axin-1 isoform X1 [K02157]
  BAD (102974655): bcl2-associated agonist of cell death [K02158]
  FZD2 (129391354): frizzled-2 [K02235]
  FZD3 (102991087): frizzled-3 isoform X2 [K02329]
  DVL3 (102974146): segment polarity protein dishevelled homolog DVL-3 [K02353]
  DVL2 (102980874): segment polarity protein dishevelled homolog DVL-2 isoform X4 [K02353]
  DVL1 (102989999): segment polarity protein dishevelled homolog DVL-1 isoform X3 [K02353]
  FZD4 (102995896): frizzled-4 isoform X1 [K02354]
  FZD5 (102986749): frizzled-5 [K02375]
  FZD8 (112066481): frizzled-8 [K02375]
  FZD6 (102990598): frizzled-6 isoform X5 [K02376]
  FZD7 (102989968): frizzled-7 [K02432]
  FZD1 (112066002): frizzled-1 [K02432]
  TCF7 (102992878): transcription factor 7 isoform X7 [K02620]
  PIK3R3 (102975555): phosphatidylinositol 3-kinase regulatory subunit gamma [K02649]
  PIK3R1 (102991192): phosphatidylinositol 3-kinase regulatory subunit alpha isoform X2 [K02649]
  PIK3R2 (102991779): phosphatidylinositol 3-kinase regulatory subunit beta [K02649]
  PRKCA (102974888): protein kinase C alpha type [K02677; EC 2.7.11.13]
  HRAS (102994715): GTPase HRas isoform X2 [K02833]
  FZD9 (102985281): frizzled-9 [K02842]
  FZD10 (102995752): frizzled-10 [K02842]
  LRP5 (102979210): low-density lipoprotein receptor-related protein 5 [K03068]
  LRP6 (102994071): low-density lipoprotein receptor-related protein 6 isoform X1 [K03068]
  FRAT1 (102982313): proto-oncogene FRAT1 [K03069]
  GSK3B (102978702): glycogen synthase kinase-3 beta isoform X1 [K03083; EC 2.7.11.26]
  FRAT2 (102985227): GSK-3-binding protein FRAT2 [K03096]
  SOS2 (102978925): LOW QUALITY PROTEIN: son of sevenless homolog 2 [K03099]
  102981677: son of sevenless [K03099]
  SOS1 (102991639): son of sevenless homolog 1 isoform X1 [K03099]
  WNT1 (102983530): proto-oncogene Wnt-1 [K03209]
  POLK (102976634): DNA polymerase kappa isoform X1 [K03511; EC 2.7.7.7]
  EGFR (102975467): epidermal growth factor receptor isoform X1 [K04361; EC 2.7.10.1]
  114483947: growth factor receptor-bound protein 2 [K04364]
  BRAF (102986916): serine/threonine-protein kinase B-raf isoform X3 [K04365; EC 2.7.11.1]
  RAF1 (102987866): RAF proto-oncogene serine/threonine-protein kinase isoform X2 [K04366; EC 2.7.11.1]
  MAP2K1 (102992191): dual specificity mitogen-activated protein kinase kinase 1 [K04368; EC 2.7.12.2]
  MAP2K2 (102994150): dual specificity mitogen-activated protein kinase kinase 2 [K04369; EC 2.7.12.2]
  MAPK1 (102984305): mitogen-activated protein kinase 1 [K04371; EC 2.7.11.24]
  MAPK3 (102989074): mitogen-activated protein kinase 3 [K04371; EC 2.7.11.24]
  ELK1 (102976778): ETS domain-containing protein Elk-1 [K04375]
  MYC (102988128): myc proto-oncogene protein [K04377]
  102990422: axin-2 [K04385]
  TGFBR2 (102995949): TGF-beta receptor type-2 isoform X1 [K04388; EC 2.7.11.30]
  GADD45A (102974987): growth arrest and DNA damage-inducible protein GADD45 alpha [K04402]
  GADD45G (102986518): growth arrest and DNA damage-inducible protein GADD45 gamma [K04402]
  GADD45B (102993403): growth arrest and DNA damage-inducible protein GADD45 beta [K04402]
  TP53 (102985658): cellular tumor antigen p53 [K04451]
  AKT3 (102976971): RAC-gamma serine/threonine-protein kinase isoform X3 [K04456; EC 2.7.11.1]
  AKT1 (102981524): RAC-alpha serine/threonine-protein kinase isoform X1 [K04456; EC 2.7.11.1]
  102990087: RAC-beta serine/threonine-protein kinase [K04456; EC 2.7.11.1]
  TCF7L1 (102974053): transcription factor 7-like 1 [K04490]
  TCF7L2 (102987858): transcription factor 7-like 2 isoform X1 [K04491]
  LEF1 (102996605): lymphoid enhancer-binding factor 1 isoform X1 [K04492]
  SMAD2 (102978015): mothers against decapentaplegic homolog 2 [K04500]
  SMAD4 (102986517): mothers against decapentaplegic homolog 4 [K04501]
  CCND1 (102996914): G1/S-specific cyclin-D1 [K04503]
  BCL2L1 (102980439): bcl-2-like protein 1 isoform X1 [K04570]
  TGFBR1 (102978050): TGF-beta receptor type-1 isoform X1 [K04674; EC 2.7.11.30]
  RPS6KB2 (102976885): ribosomal protein S6 kinase beta-2 isoform X1 [K04688; EC 2.7.11.1]
  RPS6KB1 (102990399): ribosomal protein S6 kinase beta-1 isoform X1 [K04688; EC 2.7.11.1]
  IGF1R (102977826): insulin-like growth factor 1 receptor isoform X3 [K05087; EC 2.7.10.1]
  MET (102987522): hepatocyte growth factor receptor [K05099; EC 2.7.10.1]
  HGF (102992196): hepatocyte growth factor isoform X2 [K05460]
  NFE2L2 (102992099): nuclear factor erythroid 2-related factor 2 isoform X1 [K05638]
  ACTG1 (102988048): actin, cytoplasmic 2 [K05692]
  102988905: actin, cytoplasmic 1 [K05692]
  112063645: actin, cytoplasmic 1 isoform X2 [K05692]
  PLCG2 (102983230): 1-phosphatidylinositol 4,5-bisphosphate phosphodiesterase gamma-2 [K05859; EC 3.1.4.11]
  SHC1 (102991486): SHC-transforming protein 1 isoform X1 [K06279]
  RB1 (102995201): retinoblastoma-associated protein [K06618]
  E2F3 (102976146): transcription factor E2F3 isoform X1 [K06620]
  102984840: cyclin-dependent kinase inhibitor 2A [K06621]
  CDKN1A (102995437): cyclin-dependent kinase inhibitor 1 [K06625]
  MTOR (102991493): serine/threonine-protein kinase mTOR isoform X2 [K07203; EC 2.7.11.1]
  KRAS (102977125): GTPase KRas isoform X1 [K07827]
  NRAS (102982641): LOW QUALITY PROTEIN: GTPase NRas [K07828]
  102992439: LOW QUALITY PROTEIN: GTPase NRas-like [K07828]
  TGFA (102973542): protransforming growth factor alpha isoform X4 [K08774]
  ARAF (102974274): serine/threonine-protein kinase A-Raf isoform X1 [K08845; EC 2.7.11.1]
  CSNK1A1 (102975658): casein kinase I isoform X1 [K08957; EC 2.7.11.1]
  102996979: transcription factor E2F2 [K09389]
  GAB1 (102991751): GRB2-associated-binding protein 1 isoform X3 [K09593]
  DDB2 (102974256): DNA damage-binding protein 2 isoform X1 [K10140]
  KEAP1 (102986928): kelch-like ECH-associated protein 1 isoform X1 [K10456]
  TERT (102982856): telomerase reverse transcriptase isoform X1 [K11126; EC 2.7.7.49]
  102974594: LOW QUALITY PROTEIN: actin-like protein 6A [K11340]
  ACTL6A (102990700): actin-like protein 6A [K11340]
  SMARCA2 (102973754): probable global transcription activator SNF2L2 [K11647; EC 5.6.2.-]
  SMARCB1 (102974578): SWI\/SNF-related matrix-associated actin-dependent regulator of chromatin subfamily B member 1 isoform X1 [K11648]
  SMARCC2 (102989466): SWI\/SNF complex subunit SMARCC2 isoform X3 [K11649]
  SMARCC1 (102990133): SWI\/SNF complex subunit SMARCC1 isoform X1 [K11649]
  SMARCD1 (102973176): SWI\/SNF-related matrix-associated actin-dependent regulator of chromatin subfamily D member 1 [K11650]
  SMARCD2 (102983603): SWI\/SNF-related matrix-associated actin-dependent regulator of chromatin subfamily D member 2 isoform X1 [K11650]
  SMARCD3 (102993399): SWI\/SNF-related matrix-associated actin-dependent regulator of chromatin subfamily D member 3 isoform X1 [K11650]
  129391652: LOW QUALITY PROTEIN: SWI\/SNF-related matrix-associated actin-dependent regulator of chromatin subfamily D member 2-like [K11650]
  SMARCE1 (102979421): SWI\/SNF-related matrix-associated actin-dependent regulator of chromatin subfamily E member 1 [K11651]
  ACTL6B (102976323): actin-like protein 6B isoform X2 [K11652]
  ARID1A (102982463): AT-rich interactive domain-containing protein 1A isoform X1 [K11653]
  102985924: LOW QUALITY PROTEIN: AT-rich interactive domain-containing protein 1A-like [K11653]
  ARID1B (102987398): AT-rich interactive domain-containing protein 1B isoform X1 [K11653]
  BRD7 (102985353): bromodomain-containing protein 7 isoform X1 [K11723]
  PBRM1 (102988001): protein polybromo-1 isoform X8 [K11757]
  ARID2 (102985166): AT-rich interactive domain-containing protein 2 isoform X1 [K11765]
  TGFB1 (102975643): transforming growth factor beta-1 proprotein isoform X1 [K13375]
  TGFB2 (102993033): transforming growth factor beta-2 proprotein isoform X1 [K13376]
  TGFB3 (102977345): transforming growth factor beta-3 proprotein [K13377]
  IGF2 (102973168): insulin-like growth factor II [K13769]
  BAK1 (102991092): bcl-2 homologous antagonist/killer [K14021]
  SHC2 (102974315): SHC-transforming protein 2 [K17447]
  SHC3 (102977456): SHC-transforming protein 3 [K17448]
  SHC4 (102988652): SHC-transforming protein 4 isoform X2 [K17449]
  E2F1 (102993481): transcription factor E2F1 [K17454]
  PRKCB (102974383): protein kinase C beta type [K19662; EC 2.7.11.13]
  PRKCG (102983841): protein kinase C gamma type [K19663; EC 2.7.11.13]
  TXNRD1 (102984633): thioredoxin reductase 1, cytoplasmic isoform X2 [K22182; EC 1.8.1.9]
  TXNRD2 (102992062): thioredoxin reductase 2, mitochondrial [K22182; EC 1.8.1.9]
  114484206: uncharacterized protein LOC114484206 [K22182; EC 1.8.1.9]
  PHF10 (102977527): PHD finger protein 10 isoform X1 [K22197]
  DPF1 (102974973): zinc finger protein neuro-d4 isoform X2 [K22198]
  DPF3 (102983889): zinc finger protein DPF3 isoform X1 [K22198]
  SMAD3 (102989819): mothers against decapentaplegic homolog 3 isoform X2 [K23605]
  102973461: glutathione S-transferase P [K23790; EC 2.5.1.18]
  GSTP1 (102980638): glutathione S-transferase P [K23790; EC 2.5.1.18]

Name of this pathway: Hepatocellular carcinoma - Physeter macrocephalus (sperm whale)
KEGG pathway pcad05225
Class: Human Diseases > Cancer: specific types
